Organism: Bifidobacterium mellis. Proteins placed by automatic annotation (unreviewed entries).

Sub-pathway: L-threonine from L-aspartate
Step 1 of 5: aspartate kinase (EC 2.7.2.4). Genes: JF70_14940 (A0A0F4KVV4), JF70_14930 (A0A0F4KZM0)
  L-aspartate + ATP = 4-phospho-L-aspartate + ADP [RHEA:23776]
Step 2 of 5: aspartate-semialdehyde dehydrogenase (EC 1.2.1.11). Genes: asd (JF70_14920, A0A0F4KWK0)
  L-aspartate 4-semialdehyde + phosphate + NADP(+) = 4-phospho-L-aspartate + NADPH + H(+) [RHEA:24284]
Step 3 of 5: homoserine dehydrogenase (EC 1.1.1.3). Genes: JF70_13940 (A0A0F4KXA0)
  L-homoserine + NAD(+) = L-aspartate 4-semialdehyde + NADH + H(+) [RHEA:15757]
  L-homoserine + NADP(+) = L-aspartate 4-semialdehyde + NADPH + H(+) [RHEA:15761]
Step 4 of 5: homoserine kinase (EC 2.7.1.39). Genes: thrB (JF70_13930, A0A0F4KVL2)
  L-homoserine + ATP = O-phospho-L-homoserine + ADP + H(+) [RHEA:13985]

Pathway: L-threonine biosynthesis (amino-acid biosynthesis) in Bifidobacterium mellis.
